# Lipopolysaccharide biosynthesis - Streptomyces tubbatahanensis
KEGG pathway stub00540
Organism: Streptomyces tubbatahanensis (Prokaryotes > Bacteria > Actinomycetota > Streptomyces)
Derived from the reference map by orthology, which does not show that the pathway is active here.
Class: Metabolism > Glycan biosynthesis and metabolism

Lipopolysaccharide (LPS) is the major component of the outer membrane of Gram-negative bacteria consisting of three domains: a hydrophobic anchor called lipid A, a non-repeating core oligosaccharide (OS) and a repetitive glycan polymer called O-antigen or O-polysaccharide (O-PS). The enzymes for the biosynthesis of lipid A are well conserved among Gram-negative bacterial species. The core OS connecting lipid A with O-antigen is divided into inner and outer parts. Five core types, K-12 and R1-R4, are identified in Escherichia coli, with the common inner part composed of Kdo (ketodeoxyoctulosonic acid) and Hep (heptose) residues and the outer part made of various sugar residues. O-antigen is the most variable part used for serotyping of pathogenic Escherichia coli, where about 170 types are known. All three domains are involved in toxicity, pathogenicity, antimicrobial resistance and other activities.

Reactions:
Sedoheptulose 7-phosphate <=> D-glycero-beta-D-manno-Heptose 7-phosphate (R05645, EC 5.3.1.28). Catalysed by D-sedoheptulose 7-phosphate isomerase: MMF93_02770, MMF93_11550.
D-glycero-beta-D-manno-Heptose 7-phosphate => D-glycero-beta-D-manno-Heptose 1,7-bisphosphate. ATP + D-glycero-beta-D-manno-Heptose 7-phosphate <=> ADP + D-glycero-beta-D-manno-Heptose 1,7-bisphosphate (R05646, EC 2.7.1.167). Catalysed by D-beta-D-heptose 7-phosphate kinase / D-beta-D-heptose 1-phosphate adenosyltransferase: rfaE2 (MMF93_11555).
D-glycero-beta-D-manno-Heptose 1,7-bisphosphate => D-glycero-beta-D-manno-Heptose 1-phosphate. D-glycero-beta-D-manno-Heptose 1,7-bisphosphate + H2O <=> D-glycero-beta-D-manno-Heptose 1-phosphate + Orthophosphate (R05647, EC 3.1.3.82). Catalysed by D-glycero-D-manno-heptose 1,7-bisphosphate phosphatase: MMF93_11530.
D-glycero-beta-D-manno-Heptose 1-phosphate => ADP-D-glycero-beta-D-manno-heptose. ATP + D-glycero-beta-D-manno-Heptose 1-phosphate <=> Diphosphate + ADP-D-glycero-beta-D-manno-heptose (R05644, EC 2.7.7.70). Catalysed by D-beta-D-heptose 7-phosphate kinase / D-beta-D-heptose 1-phosphate adenosyltransferase: rfaE2.
Sedoheptulose 7-phosphate <=> D-glycero-alpha-D-manno-Heptose 7-phosphate (R09769, EC 5.3.1.28). Catalysed by D-sedoheptulose 7-phosphate isomerase: MMF93_02770, MMF93_11550.
D-glycero-alpha-D-manno-Heptose 1,7-bisphosphate => D-glycero-alpha-D-manno-Heptose 1-phosphate. D-glycero-alpha-D-manno-Heptose 1,7-bisphosphate + H2O <=> D-glycero-alpha-D-manno-Heptose 1-phosphate + Orthophosphate (R09771, EC 3.1.3.83). Catalysed by D-glycero-D-manno-heptose 1,7-bisphosphate phosphatase: MMF93_11530.
